Organism: Digitaria exilis
Source: MapMan bin assignment (PLAZA 5.0)

Biosynthesis (29):
Dexi2A01G0016540, Dexi1A01G0029320, Dexi3B01G0004090, Dexi5A01G0039410, Dexi9A01G0004010, Dexi1B01G0026140, Dexi5B01G0012350, Dexi9B01G0018960, Dexi9A01G0025250, Dexi7B01G0023820, Dexi4B01G0002980, Dexi5A01G0013160, Dexi4B01G0002180, Dexi5B01G0039250, Dexi4A01G0002770, Dexi9B01G0003700, Dexi9B01G0024660, Dexi5A01G0039580, Dexi7A01G0000220, Dexi5B01G0039080, Dexi5B01G0013420, Dexi7A01G0023100, Dexi8A01G0009170, DexiUA01G0014820, Dexi8B01G0008040,
Dexi2B01G0015580, Dexi7B01G0000940, Dexi4A01G0002050, Dexi5A01G0012020

Catabolism (23):
Dexi2A01G0024140, Dexi9A01G0024090, Dexi9A01G0014900, Dexi2A01G0012370, Dexi6B01G0020320, Dexi6B01G0011390, Dexi3A01G0023640, Dexi6A01G0013270, Dexi9B01G0013710, Dexi3B01G0024380, Dexi9A01G0022970, Dexi9B01G0024050, Dexi5A01G0001430, Dexi2B01G0011590, Dexi7A01G0020910, Dexi9B01G0022440, Dexi9B01G0024020, Dexi2B01G0022800, Dexi9A01G0024110, Dexi7B01G0021590, Dexi7B01G0024750, Dexi7A01G0024230, Dexi9A01G0047130

Homeostasis (2):
Dexi7A01G0012600, Dexi7B01G0013360

MapMan bin: Coenzyme metabolism > chlorophyll metabolism
Identifier: 7.13
Parent bin: Coenzyme metabolism
Child terms with annotated genes: Coenzyme metabolism > chlorophyll metabolism > chlorophyll biosynthesis (29); Coenzyme metabolism > chlorophyll metabolism > chlorophyll catabolism (23); Coenzyme metabolism > chlorophyll metabolism > chlorophyll homeostasis (2)
